FMN biosynthesis in Flavobacterium cupreum

Class: Cofactor biosynthesis. Proteins placed by automatic annotation (unreviewed entries).

Sub-pathway: FMN from riboflavin (ATP route)
Step 1 of 1: riboflavin kinase (EC 2.7.1.26); FAD synthase (EC 2.7.7.2). Genes: D0817_14050 (A0A434A5Q6)
  riboflavin + ATP = FMN + ADP + H(+) [RHEA:14357]
  FMN + ATP + H(+) = FAD + diphosphate [RHEA:17237]
